# Riboflavin metabolism - Flavobacterium faecale
KEGG pathway ffa00740
Organism: Flavobacterium faecale (Prokaryotes > Bacteria > Bacteroidota > Flavobacterium)
The steps and any description are KEGG's general ones. This genome's genes are matched to them by orthology.
Class: Metabolism > Metabolism of cofactors and vitamins

Riboflavin biosynthesis, plants and bacteria, GTP => riboflavin/FMN/FAD (module M00125, partly present)
1) GTP => 2,5-Diamino-6-(5-phospho-D-ribosylamino)pyrimidin-4(3H)-one. GTP + 4 H2O <=> Formate + 2,5-Diamino-6-(5-phospho-D-ribosylamino)pyrimidin-4(3H)-one + 2 Orthophosphate (R00425, EC 3.5.4.25). Catalysed by 3,4-dihydroxy 2-butanone 4-phosphate synthase / GTP cyclohydrolase II: FFWV33_16370.
2) 2,5-Diamino-6-(5-phospho-D-ribosylamino)pyrimidin-4(3H)-one => 5-Amino-6-(5'-phosphoribosylamino)uracil. 2,5-Diamino-6-(5-phospho-D-ribosylamino)pyrimidin-4(3H)-one + H2O <=> 5-Amino-6-(5'-phosphoribosylamino)uracil + Ammonia (R03459, EC 3.5.4.26). Catalysed by diaminohydroxyphosphoribosylaminopyrimidine deaminase / 5-amino-6-(5-phosphoribosylamino)uracil reductase: FFWV33_19215.
3) 5-Amino-6-(5'-phosphoribosylamino)uracil => 5-Amino-6-(5'-phospho-D-ribitylamino)uracil. 5-Amino-6-(5'-phospho-D-ribitylamino)uracil + NADP+ <=> 5-Amino-6-(5'-phosphoribosylamino)uracil + NADPH + H+ (R03458, EC 1.1.1.193). Catalysed by diaminohydroxyphosphoribosylaminopyrimidine deaminase / 5-amino-6-(5-phosphoribosylamino)uracil reductase: FFWV33_19215.
4) 5-Amino-6-(5'-phospho-D-ribitylamino)uracil => 5-Amino-6-(1-D-ribitylamino)uracil. Reaction R07280. No gene is listed for this step.
5) New starting compound: D-Ribulose 5-phosphate => L-3,4-Dihydroxybutan-2-one 4-phosphate. D-Ribulose 5-phosphate <=> L-3,4-Dihydroxybutan-2-one 4-phosphate + Formate (R07281, EC 4.1.99.12). Catalysed by 3,4-dihydroxy 2-butanone 4-phosphate synthase: FFWV33_09020; 3,4-dihydroxy 2-butanone 4-phosphate synthase / GTP cyclohydrolase II: FFWV33_16370.
6) 5-Amino-6-(1-D-ribitylamino)uracil + L-3,4-Dihydroxybutan-2-one 4-phosphate => 6,7-Dimethyl-8-(D-ribityl)lumazine. 5-Amino-6-(1-D-ribitylamino)uracil + L-3,4-Dihydroxybutan-2-one 4-phosphate <=> 6,7-Dimethyl-8-(D-ribityl)lumazine + 2 H2O + Orthophosphate (R04457, EC 2.5.1.78). Catalysed by 6,7-dimethyl-8-ribityllumazine synthase: FFWV33_08535.
7) 6,7-Dimethyl-8-(D-ribityl)lumazine => Riboflavin. 2 6,7-Dimethyl-8-(D-ribityl)lumazine <=> Riboflavin + 5-Amino-6-(1-D-ribitylamino)uracil (R00066, EC 2.5.1.9). Catalysed by riboflavin synthase: FFWV33_05805.
8) Riboflavin => FMN. ATP + Riboflavin <=> ADP + FMN (R00549, EC 2.7.1.26). Catalysed by riboflavin kinase / FMN adenylyltransferase: FFWV33_03360.
9) FMN => FAD. ATP + FMN <=> Diphosphate + FAD (R00161, EC 2.7.7.2). Catalysed by riboflavin kinase / FMN adenylyltransferase: FFWV33_03360.
